Solute transport > channels > MIP family > plasma membrane intrinsic protein (PIP)
Brassica napus, MapMan bin assignment (PLAZA 5.0)

Identifier: 24.3.1.2
Parent bin: Solute transport > channels > MIP family

Genes assigned to this bin (48):
A03p21810 A09p00500 C09p53390 A09p46420 A04p01100 C02p11560 C06p21200 C03p24080 C03p30320 A09p53470 C08p53750 C04p06850 C07p60930 C01p03760 C04p10810 A03p20490 A03p54270 C03p39240 A03p32200 C04p31330 C05p00420 C07p52650 A03p20480 A01p03450 A05p05920
A10p17870 C08p29960 A09p47730 C04p71960 C03p85170 BNapus_Darmor_BZH_scaffold_38p00060 C09p00360 A04p34170 A03p63290 C08p36280 C06p22360 C03p25870 A05p08720 C04p10820 A10p00390 A03p11050 C08p28760 A05p08710 C03p24090 A08p16360 A07p22280 C03p12740 A03p25420
